# Glycerolipid metabolism - Pan troglodytes (chimpanzee)
KEGG pathway ptr00561
Organism: Pan troglodytes (chimpanzee) (Eukaryotes > Animals > Mammals > Primates)
The steps and any description are KEGG's general ones. This genome's genes are matched to them by orthology.
Class: Metabolism > Lipid metabolism

[Triacylglycerol biosynthesis (module M00089, complete in this genome)]
(1) sn-Glycerol 3-phosphate => 1-Acyl-sn-glycerol 3-phosphate. sn-Glycerol 3-phosphate + Acyl-CoA <=> 1-Acyl-sn-glycerol 3-phosphate + CoA (R00851, EC 2.3.1.15). Catalysed by glycerol-3-phosphate O-acyltransferase 1/2: GPAM (450738), GPAT2 (741222), 107971389; glycerol-3-phosphate O-acyltransferase 3/4: GPAT4 (464140), GPAT3 (461204).
(2) 1-Acyl-sn-glycerol 3-phosphate => Phosphatidate. Phosphatidate + CoA <=> 1-Acyl-sn-glycerol 3-phosphate + Acyl-CoA (R02241, EC 2.3.1.51). Catalysed by lysophosphatidate acyltransferase: AGPAT1 (462582), AGPAT2 (748669); lysocardiolipin and lysophospholipid acyltransferase: LCLAT1 (459129); lysophospholipid acyltransferase 1/2: MBOAT1 (462465), MBOAT2 (459013); lysophosphatidic acid acyltransferase / lysophosphatidylinositol acyltransferase: AGPAT3 (737305), AGPAT4 (741254); lysophosphatidiate acyltransferase: AGPAT5 (463969).
(3) Phosphatidate => 1,2-Diacyl-sn-glycerol. Phosphatidate + H2O <=> 1,2-Diacyl-sn-glycerol + Orthophosphate (R02239, EC 3.1.3.4). Catalysed by phospholipid phosphatase: PLPP1 (461869), PLPP3 (456884), PLPP2 (455525); phosphatidate phosphatase LPIN: LPIN1 (459036), LPIN3 (458255), LPIN2 (455317); diacylglycerol diphosphate phosphatase / phosphatidate phosphatase: PLPP5 (464118), PLPP4 (741827).
(4) 1,2-Diacyl-sn-glycerol => Triacylglycerol. Triacylglycerol + CoA <=> 1,2-Diacyl-sn-glycerol + Acyl-CoA (R02251, EC 2.3.1.20). Catalysed by diacylglycerol O-acyltransferase 1: DGAT1 (464460); diacylglycerol O-acyltransferase 2: DGAT2 (466714); 2-acylglycerol O-acyltransferase 3: MOGAT3 (472468).

[Acylglycerol degradation (module M00098, complete in this genome)]
(1) Triacylglycerol => 1,2-Diacyl-sn-glycerol. Triacylglycerol + H2O <=> 1,2-Diacyl-sn-glycerol + Fatty acid (R02250, EC 3.1.1.3). Catalysed by bile salt-stimulated lipase: CEL (473081); patatin-like phospholipase domain-containing protein 3: PNPLA3 (107970265); pancreatic triacylglycerol lipase: PNLIP (739640); pancreatic lipase-related protein 2: PNLIPRP2 (450759); pancreatic lipase-related protein 3: PNLIPRP3 (739593); gastric triacylglycerol lipase: LIPF (466143); patatin-like phospholipase domain-containing protein 2: PNPLA2 (450937), 112207805; hepatic triacylglycerol lipase: LIPC (746925); endothelial lipase: LIPG (455413).
(2) 1,2-Diacyl-sn-glycerol => 1-Acylglycerol. 1,2-Diacyl-sn-glycerol + H2O <=> 1-Acylglycerol + Fatty acid (R02687, EC 3.1.1.3). Catalysed by bile salt-stimulated lipase: CEL; patatin-like phospholipase domain-containing protein 3: PNPLA3; pancreatic triacylglycerol lipase: PNLIP; pancreatic lipase-related protein 2: PNLIPRP2; pancreatic lipase-related protein 3: PNLIPRP3; gastric triacylglycerol lipase: LIPF; patatin-like phospholipase domain-containing protein 2: PNPLA2, 112207805; hepatic triacylglycerol lipase: LIPC; endothelial lipase: LIPG.
(3) 1-Acylglycerol => Glycerol. 1-Acylglycerol + H2O <=> Glycerol + Fatty acid (R01351, EC 3.1.1.23). Catalysed by acylglycerol lipase: MGLL (739167); abhydrolase domain-containing protein 16A: ABHD16A (462563).

[Further reactions]
  Glycerol => sn-Glycerol 3-phosphate. ATP + Glycerol <=> ADP + sn-Glycerol 3-phosphate (R00847, EC 2.7.1.30). Catalysed by glycerol kinase: GK3 (739089), GK2 (100608988), GK (107971138), 746060, 740526.
  1-Acylglycerol => 1-Acyl-sn-glycerol 3-phosphate. ATP + 1-Acylglycerol <=> ADP + 1-Acyl-sn-glycerol 3-phosphate (R02757, EC 2.7.1.94). Catalysed by acylglycerol kinase: AGK (463784).
  1-Acylglycerol => 1,2-Diacyl-sn-glycerol. Acyl-CoA + 1-Acylglycerol <=> CoA + 1,2-Diacyl-sn-glycerol (R03755, EC 2.3.1.22). Catalysed by 2-acylglycerol O-acyltransferase 3: MOGAT3; 2-acylglycerol O-acyltransferase 2: MOGAT2 (466713); 2-acylglycerol O-acyltransferase 1: MOGAT1 (470662).
  1,2-Diacyl-sn-glycerol => Phosphatidate. ATP + 1,2-Diacyl-sn-glycerol <=> ADP + Phosphatidate (R02240, EC 2.7.1.107). Catalysed by diacylglycerol kinase (ATP): DGKZ (451153), DGKE (468414), DGKB (463271), DGKQ (461052), DGKA (451976), DGKH (452564), DGKI (738801), DGKG (460907), DGKD (460025), DGKK (473607).
  Digalactosyl-diacylglycerol => 1,2-Diacyl-3-beta-D-galactosyl-sn-glycerol. Digalactosyl-diacylglycerol + H2O <=> 1,2-Diacyl-3-beta-D-galactosyl-sn-glycerol + D-Galactose (R04470, EC 3.2.1.22). Catalysed by alpha-galactosidase: GLA (107971043).
  Triacylglycerol => Fatty acid + 1,2-Diacyl-sn-glycerol. Glycerol + Fatty acid <=> Triacylglycerol (R01350, EC 3.1.1.34). Catalysed by lipoprotein lipase: LPL (464031).
  1-Acylglycerol => 1,2-Diacyl-sn-glycerol. 2,3-Dehydroacyl-CoA + 1-Acylglycerol <=> CoA + 1,2-Diacyl-sn-glycerol (R03756, EC 2.3.1.22). Catalysed by 2-acylglycerol O-acyltransferase 3: MOGAT3; 2-acylglycerol O-acyltransferase 2: MOGAT2; 2-acylglycerol O-acyltransferase 1: MOGAT1.
  Glycerone => Glycerone phosphate. ATP + Glycerone <=> ADP + Glycerone phosphate (R01011, EC 2.7.1.29). Catalysed by triose/dihydroxyacetone kinase / FAD-AMP lyase (cyclizing): TKFC (466626).
  Glycerol <=> D-Glyceraldehyde. Glycerol + NAD+ <=> D-Glyceraldehyde + NADH + H+ (R01036, EC 1.1.1.21). Catalysed by aldehyde reductase: AKR1B10 (463867), AKR1B15 (736853), AKR1B1 (737737).
  D-Glyceraldehyde <=> D-Glycerate. D-Glyceraldehyde + NAD+ + H2O <=> D-Glycerate + NADH + H+ (R01752, EC 1.2.1.3). Catalysed by aldehyde dehydrogenase (NAD+): ALDH1B1 (464931), ALDH3A2 (454505), ALDH2 (107967644); aldehyde dehydrogenase family 9 member A1: ALDH9A1 (457478); aldehyde dehydrogenase family 7 member A1: ALDH7A1 (462033).
  D-Glycerate => 2-Phospho-D-glycerate. D-Glycerate + ATP <=> 2-Phospho-D-glycerate + ADP (R08572, EC 2.7.1.165). Catalysed by glycerate 2-kinase: GLYCTK (460420).
  Glycerol <=> D-Glyceraldehyde. Glycerol + NADP+ <=> D-Glyceraldehyde + NADPH + H+ (R01041, EC 1.1.1.2, 1.1.1.21). Catalysed by alcohol dehydrogenase (NADP+): AKR1A1 (741418); aldehyde reductase: AKR1B10, AKR1B15, AKR1B1.

[Compounds on the reference map, across all species]
UDP-glucose; Acyl-CoA; sn-Glycerol 3-phosphate; D-Glucose 1-phosphate; Glycerone phosphate; Glycerol; Fatty acid; Acyl-[acyl-carrier protein]; Glycerone; 3-Phospho-D-glycerate; D-Glycerate; Phosphatidate; Triacylglycerol; D-Glyceraldehyde; 2-Phospho-D-glycerate; 1,2-Diacyl-sn-glycerol; 1-Acyl-sn-glycerol 3-phosphate; 3-Hydroxypropanal; 1-Acylglycerol; Acyl phosphate; Propane-1,3-diol; 1,2-Diacyl-3-beta-D-galactosyl-sn-glycerol; 3-D-Glucosyl-1,2-diacylglycerol; 2-Acyl-3-O-(beta-D-galactosyl)-sn-glycerol; 1,2-Diacyl-3-[3-(alpha-D-N-acetylneuraminyl)-beta-D-galactosyl]-sn-glycerol; 3-beta-D-Galactosyl-sn-glycerol; Digalactosyl-diacylglycerol; Acyl1-monogalactosyl-diacylglycerol; Diglucosyldiacylglycerol; Glycerophosphoglycoglycerolipid; Lipoteichoic acid; 1,2-Diacyl-3-alpha-D-glucosyl-sn-glycerol; alpha-Kojibiosyldiacylglycerol; UDP-6-sulfoquinovose; Sulfoquinovosyldiacylglycerol; Glycerophosphoglycoglycerolipid; Lipoteichoic acid; 1,2-Diacyl-3-O-[beta-D-galactosyl-(1->6)-beta-D-galactosyl]-sn-glycerol

[Modules complete in this genome]
  Acylglycerol degradation (M00098)
  Triacylglycerol biosynthesis (M00089)

[Related pathways]
  Glycolysis / Gluconeogenesis; Fatty acid degradation; Glycerophospholipid metabolism

[References]
  Norbeck J et al. Purification and characterization of two isoenzymes of DL-glycerol-3-phosphatase from Saccharomyces cerevisiae. Identification of the corresponding GPP1 and GPP2 genes and evidence for osmotic regulation of Gpp2p expression by the osmosensing mitogen-activated protein kinase signal transduction pathway. J Biol Chem 271:13875-81 (1996) PMID:8662716
  Karlsson OP et al. Lipid dependence and basic kinetics of the purified 1,2-diacylglycerol 3-glucosyltransferase from membranes of Acholeplasma laidlawii. J Biol Chem 272:929-36 (1997) PMID:8995384
  Berg S et al. Sequence properties of the 1,2-diacylglycerol 3-glucosyltransferase from Acholeplasma laidlawii membranes. Recognition of a large group of lipid glycosyltransferases in eubacteria and archaea. J Biol Chem 276:22056-63 (2001) doi:10.1074/jbc.M102576200
